# Protein homeostasis > ubiquitin-proteasome system > ubiquitin-fold protein deconjugation > RUB deconjugation

Organism: Vanilla planifolia
Source: MapMan bin assignment (PLAZA 5.0)

Protein homeostasis > ubiquitin-proteasome system > ubiquitin-fold protein deconjugation > RUB deconjugation > COP9 signalosome complex (8):
- HPP92_001540
- HPP92_007366
- HPP92_012450
- HPP92_016147
- HPP92_016157
- HPP92_017054
- HPP92_017768
- HPP92_024905

Protein homeostasis > ubiquitin-proteasome system > ubiquitin-fold protein deconjugation > RUB deconjugation > deneddylase activities (3):
HPP92_002099, HPP92_014688, HPP92_014787

Identifier: 19.2.3.3
Parent bin: Protein homeostasis > ubiquitin-proteasome system > ubiquitin-fold protein deconjugation
Child terms with annotated genes: Protein homeostasis > ubiquitin-proteasome system > ubiquitin-fold protein deconjugation > RUB deconjugation > COP9 signalosome complex (8); Protein homeostasis > ubiquitin-proteasome system > ubiquitin-fold protein deconjugation > RUB deconjugation > deneddylase activities (3)
